DUMP biosynthesis in Corynebacterium imitans

Class: Pyrimidine metabolism. Proteins placed by automatic annotation (unreviewed entries).

Sub-pathway: dUMP from dCTP
Step 1 of 1: dCTP deaminase (dUMP-forming) (EC 3.5.4.30). Genes: dcd (CIMIT_10820, A0A076NRM2)
  dCTP + 2 H2O = dUMP + NH4(+) + diphosphate [RHEA:19205]

Sub-pathway: dUMP from dCTP (dUTP route)
Step 2 of 2: dUTP diphosphatase (EC 3.6.1.23). Genes: dut (CIMIT_07150, A0A076NN77)
  dUTP + H2O = dUMP + diphosphate + H(+) [RHEA:10248]
